Organism: Oryza sativa ssp. indica
Source: MapMan bin assignment (PLAZA 5.0)

Genes assigned to this bin (1):
- OsR498G1221022900.01

MapMan bin: Protein modification > glycosylation > N-linked glycosylation > complex N-glycan maturation > alpha-1,4-fucosyltransferase
Identifier: 18.1.1.6.10
Parent bin: Protein modification > glycosylation > N-linked glycosylation > complex N-glycan maturation
